Organism: Paludibacter propionicigenes WB4, genome GCF_000183135.1 (Bacteroidota); 7 of 13 orthologous groups of one pathway present.

- PanB, Ketopantoate hydroxymethyltransferase (COG0413; EC 2.1.2.11): PALPR_RS04100 (WP_013444354.1, 272 aa)
- PanE, Ketopantoate reductase (COG1893; EC 1.1.1.169): PALPR_RS03795 (WP_013444293.1, 317 aa), PALPR_RS04970 (WP_013444523.1, 311 aa)
- PanD, Aspartate 1-decarboxylase (COG0853; EC 4.1.1.11): PALPR_RS06490 (WP_013444816.1, 116 aa)
- PanC, Pantothenate synthetase (pantoate--beta-alanine ligase, AMP-forming) (COG0414; EC 6.3.2.1): PALPR_RS06495 (WP_013444817.1, 282 aa)
- CoaBC, Phosphopantothenoylcysteine synthetase (COG0452; EC 4.1.1.36;EC 6.3.2.5): PALPR_RS04585 (WP_013444448.1, 398 aa)
- CoaD, Phosphopantetheine adenylyltransferase (COG0669; EC 2.7.7.3): PALPR_RS12470 (WP_013445996.1, 150 aa)
- CoaE, Dephospho-CoA kinase (COG0237; EC 2.7.1.24): PALPR_RS04205 (WP_013444372.1, 208 aa)
Not found in this genome: GadA (COG0076), aPPS (COG1701), CoaA (COG1072), PanK (COG5146), PoK (COG1829), CAB4 (COG1019)

Pathway or system: Pantothenate/CoA biosynthesis.
